Gut microbiome atlas model msp_1716: Pyruvate metabolism
Organism: unclassified Roseburia (metagenomic species pangenome msp_1716)
8 reactions.
The model file names no subsystems; reactions are grouped by the subsystem or pathway that their identifiers have in BiGG, VMH, KEGG or MetaCyc, so a group may be only a fragment of its pathway.

1. (S)-Lactate:ferricytochrome-c 2-oxidoreductase, EC 1.1.2.3
   2 Cytochrome c3+ + L-Lactate -> Pyruvate + 2 H+ + 2 Cytochrome c2+  (cytosol)

2. (S)-Malate:NADP+ oxidoreductase(oxaloacetate-decarboxylating), EC 1.1.1.38, 1.1.1.39, 1.1.1.40, 4.1.1.3
   NAD + L-Malate <-> NADH + CO2 + Pyruvate  (cytosol)

3. (S)-Malate:NADP+ oxidoreductase(oxaloacetate-decarboxylating), EC 1.1.1.38, 1.1.1.39, 1.1.1.40, 4.1.1.3
   NADP + L-Malate <-> NADPH + CO2 + Pyruvate  (cytosol)

4. Oxaloacetate carboxy-lyase, EC 4.1.1.3
   Oxaloacetate + H+ -> CO2 + Pyruvate  (cytosol)

5. Acetyl adenylate:CoA ligase (AMP-forming), EC 6.2.1.1
   CoA + Acetyl adenylate -> AMP + Acetyl-CoA  (cytosol)

6. Acetate:CoA ligase (AMP-forming), EC 6.2.1.1
   PPi + Acetyl adenylate -> ATP + Acetate + H+  (cytosol)

7. NTP:pyruvate O2-phosphotransferase, EC 2.7.1.40
   Phosphoenolpyruvate + NDP -> Pyruvate + NTP  (cytosol)

8. (R)-S-Lactoylglutathione methylglyoxal-lyase (isomerizing), EC 4.4.1.5
   (R)-S-Lactoylglutathione -> GSH + 2-Oxopropanal  (cytosol)